Bacterial secretion system - Arthrobacter sunyaminii
KEGG pathway asun03070
Organism: Arthrobacter sunyaminii (Prokaryotes > Bacteria > Actinomycetota > Arthrobacter)
Genes are placed on KEGG's reference pathway by orthology. The organism may not use every step.
Class: Environmental Information Processing > Membrane transport

[Genes]
secD (KG104_10780): protein translocase subunit SecD [K03072]
secF (KG104_10775): protein translocase subunit SecF [K03074]
secE (KG104_14500): preprotein translocase subunit SecE [K03073]
secG (KG104_09790): preprotein translocase subunit SecG [K03075]
secY (KG104_14275): preprotein translocase subunit SecY [K03076]
yajC (KG104_10785): preprotein translocase subunit YajC [K03210]
yidC (KG104_17920): membrane protein insertase YidC [K03217]
secA (KG104_13315): preprotein translocase subunit SecA [K03070; EC 7.4.2.8]
ftsY (KG104_12055): signal recognition particle-docking protein FtsY [K03110]
ffh (KG104_11990): signal recognition particle protein [K03106; EC 3.6.5.4]
tatA (KG104_09400): Sec-independent protein translocase subunit TatA [K03116]
KG104_13695: Sec-independent protein translocase TatB [K03117]
tatC (KG104_09395): twin-arginine translocase subunit TatC [K03118]
